Amino sugar and nucleotide sugar metabolism - Drosophila miranda
KEGG pathway dmn00520
Organism: Drosophila miranda (Eukaryotes > Animals > Insects > Diptera)
Genes are placed on KEGG's reference pathway by orthology. The organism may not use every step.
Class: Metabolism > Glycan biosynthesis and metabolism

[UDP-GlcNAc biosynthesis, eukaryotes, Fru-6P => UDP-GlcNAc (module M00892, complete in this genome)]
Step 1: D-Fructose 6-phosphate => D-Glucosamine 6-phosphate. L-Glutamine + D-Fructose 6-phosphate <=> L-Glutamate + D-Glucosamine 6-phosphate (R00768, EC 2.6.1.16). Catalysed by glutamine---fructose-6-phosphate transaminase (isomerizing): Gfat2 (108157073), 108157100.
Step 2: D-Glucosamine 6-phosphate => N-Acetyl-D-glucosamine 6-phosphate. Acetyl-CoA + D-Glucosamine 6-phosphate <=> CoA + N-Acetyl-D-glucosamine 6-phosphate (R02058, EC 2.3.1.4). Catalysed by glucosamine-phosphate N-acetyltransferase: Gnpnat (108156178).
Step 3: N-Acetyl-D-glucosamine 6-phosphate <=> N-Acetyl-alpha-D-glucosamine 1-phosphate (R08193, EC 5.4.2.3). Catalysed by phosphoacetylglucosamine mutase: nst (108151370).
Step 4: N-Acetyl-alpha-D-glucosamine 1-phosphate => UDP-N-acetyl-alpha-D-glucosamine. UTP + N-Acetyl-alpha-D-glucosamine 1-phosphate <=> Diphosphate + UDP-N-acetyl-alpha-D-glucosamine (R00416, EC 2.7.7.23). Catalysed by UDP-N-acetylglucosamine/UDP-N-acetylgalactosamine diphosphorylase: mmy (108163011).

[UDP-Glc biosynthesis, Glc => UDP-Glc (module M00549, complete in this genome)]
Step 1: alpha-D-Glucose => alpha-D-Glucose 6-phosphate. ATP + alpha-D-Glucose <=> ADP + alpha-D-Glucose 6-phosphate (R01786, EC 2.7.1.1). Catalysed by hexokinase: Hex-t1 (108154330), Hex-t2 (108157768), 108159754, Hex-A (108164614).
Step 2: alpha-D-Glucose 6-phosphate <=> D-Glucose 1-phosphate. D-Glucose 1-phosphate <=> alpha-D-Glucose 6-phosphate (R00959, EC 5.4.2.2). Catalysed by phosphoglucomutase: Pgm1 (108152704), 108159085, 117188028; phosphoglucomutase / phosphopentomutase: 108160963, 117195109.
Step 3: D-Glucose 1-phosphate <=> UDP-glucose. UTP + D-Glucose 1-phosphate <=> Diphosphate + UDP-glucose (R00289, EC 2.7.7.9). Catalysed by UTP--glucose-1-phosphate uridylyltransferase: UGP (108152110).

[GDP-Man biosynthesis, Man => GDP-Man (module M01015, complete in this genome)]
Step 1: D-Mannose => D-Mannose 6-phosphate. ATP + D-Mannose <=> ADP + D-Mannose 6-phosphate (R01326, EC 2.7.1.1). Catalysed by hexokinase: Hex-t1, Hex-t2, 108159754, Hex-A.
Step 2: D-Mannose 6-phosphate <=> D-Mannose 1-phosphate (R01818, EC 5.4.2.8). Catalysed by phosphomannomutase: Pmm2 (108151513).
Step 3: D-Mannose 1-phosphate <=> GDP-mannose. GTP + D-Mannose 1-phosphate <=> Diphosphate + GDP-mannose (R00885, EC 2.7.7.13). Catalysed by mannose-1-phosphate guanylyltransferase: Gmppb (108154109), Gmppa (108158940).

[UDP-Xyl/L-Ara biosynthesis, UDP-Glc => UDP-Xyl => UDP-L-Ala (module M00997, partly present)]
Step 1: UDP-glucose => UDP-glucuronate. UDP-glucose + H2O + 2 NAD+ <=> UDP-glucuronate + 2 NADH + 2 H+ (R00286, EC 1.1.1.22). Catalysed by UDPglucose 6-dehydrogenase: sgl (108151491).
Step 2: UDP-glucuronate => UDP-D-xylose. UDP-glucuronate <=> UDP-D-xylose + CO2 (R01384, EC 4.1.1.35). Catalysed by UDP-glucuronate decarboxylase: Uxs (108165492).
Step 3: UDP-D-xylose <=> UDP-L-arabinose. Reaction R01473. No gene is listed for this step.

[Further reactions]
* N-Acetyl-alpha-D-galactosamine 1-phosphate <=> UDP-N-acetyl-D-galactosamine. UTP + N-Acetyl-alpha-D-galactosamine 1-phosphate <=> Diphosphate + UDP-N-acetyl-D-galactosamine (R10183, EC 2.7.7.83). Catalysed by UDP-N-acetylglucosamine/UDP-N-acetylgalactosamine diphosphorylase: mmy.
* N-Acetyl-D-glucosamine => N-Acetyl-D-glucosamine 6-phosphate. ATP + N-Acetyl-D-glucosamine <=> ADP + N-Acetyl-D-glucosamine 6-phosphate (R01201, EC 2.7.1.59). Catalysed by N-acetylglucosamine kinase: 108155739.
* D-Fructose 6-phosphate <=> D-Mannose 6-phosphate. D-Mannose 6-phosphate <=> D-Fructose 6-phosphate (R00772, EC 5.3.1.8). Catalysed by mannose-6-phosphate isomerase: Mpi (108155367).
* alpha-D-Galactose 1-phosphate <=> UDP-alpha-D-galactose. UDP-glucose + alpha-D-Galactose 1-phosphate <=> D-Glucose 1-phosphate + UDP-alpha-D-galactose (R00955, EC 2.7.7.12). Catalysed by UDPglucose--hexose-1-phosphate uridylyltransferase: Galt (108162156).
* UDP-glucose <=> UDP-alpha-D-galactose (R00291, EC 5.1.3.2). Catalysed by UDP-glucose 4-epimerase: Gale (108152026).
* D-Glucosamine 6-phosphate => D-Fructose 6-phosphate. D-Glucosamine 6-phosphate + H2O <=> D-Fructose 6-phosphate + Ammonia (R00765, EC 3.5.99.6). Catalysed by glucosamine-6-phosphate deaminase: Oscillin (108161881).
* UDP-N-acetyl-alpha-D-glucosamine => Chitin. UDP-N-acetyl-alpha-D-glucosamine + Chitin <=> UDP + Chitin (R02335, EC 2.4.1.16). Catalysed by chitin synthase: Chs2 (108150988), kkv (108156158).
* Chitin => N-Acetyl-D-glucosamine. Chitin + H2O <=> N-Acetyl-D-glucosamine + Chitin (R01206, EC 3.2.1.14). Catalysed by chitinase: Cht2 (108152553), Cht7 (108153486), Cht11 (108154048), 108155373, 108158858, 108158859, 108158860, 108158861, Idgf6 (108159613), 108160974, Idgf3 (108163255), 108163884, Cht6 (108164581), 117188380, 117192556, 117193264.
* N-Acetyl-D-glucosamine 6-phosphate => D-Glucosamine 6-phosphate. N-Acetyl-D-glucosamine 6-phosphate + H2O <=> D-Glucosamine 6-phosphate + Acetate (R02059, EC 3.5.1.25). Catalysed by N-acetylglucosamine-6-phosphate deacetylase: 108164503.
* D-Glucosamine => D-Glucosamine 6-phosphate. ATP + D-Glucosamine <=> ADP + D-Glucosamine 6-phosphate (R01961, EC 2.7.1.1). Catalysed by hexokinase: Hex-t1, Hex-t2, 108159754, Hex-A.
* Chitin => Chitobiose. Chitin + H2O <=> Chitobiose + Chitin (R02334, EC 3.2.1.14). Catalysed by chitinase: Cht2, Cht7, Cht11, 108155373, 108158858, 108158859, 108158860, 108158861, Idgf6, 108160974, Idgf3, 108163884, Cht6, 117188380, 117192556, 117193264.
* Chitobiose => N-Acetyl-D-glucosamine. Chitobiose + H2O <=> 2 N-Acetyl-D-glucosamine (R00022, EC 3.2.1.52). Catalysed by hexosaminidase: Hexo1 (108152359), Hexo2 (108164402), 108165174.
* alpha-D-Glucose 6-phosphate <=> beta-D-Fructose 6-phosphate (R02740, EC 5.3.1.9). Catalysed by glucose-6-phosphate isomerase: 108158954, 117194197.
* alpha-D-Glucose 6-phosphate <=> D-Fructose 6-phosphate (R13199, EC 5.3.1.9). Catalysed by glucose-6-phosphate isomerase: 108158954, 117194197.
* D-Fructose => D-Fructose 6-phosphate. ATP + D-Fructose <=> ADP + D-Fructose 6-phosphate (R00760, EC 2.7.1.1). Catalysed by hexokinase: Hex-t1, Hex-t2, 108159754, Hex-A.
* N-Acetyl-D-galactosamine => N-Acetyl-alpha-D-galactosamine 1-phosphate. N-Acetyl-D-galactosamine + ATP <=> N-Acetyl-alpha-D-galactosamine 1-phosphate + ADP (R08967, EC 2.7.1.157). Catalysed by N-acetylgalactosamine kinase: Galk (108151574).

[Modules complete in this genome]
* UDP-Glc biosynthesis, Glc => UDP-Glc (M00549)
* UDP-GlcNAc biosynthesis, eukaryotes, Fru-6P => UDP-GlcNAc (M00892)
* UDP-GlcNAc biosynthesis, GlcNAc => UDP-GlcNAc (M01003)
* GDP-Man biosynthesis, Man => GDP-Man (M01015)
* GDP-Man biosynthesis, Fru-6P => GDP-Man (M01000)
